Organism: Massilia polaris. Proteins placed by automatic annotation (unreviewed entries).

Sub-pathway: UMP from uracil
Step 1 of 1: uracil phosphoribosyltransferase (EC 2.4.2.9). Genes: upp (HHL21_06665, A0A848HKQ3)
  UMP + diphosphate = 5-phospho-alpha-D-ribose 1-diphosphate + uracil [RHEA:13017]

Pathway: UMP biosynthesis via salvage pathway (pyrimidine metabolism) in Massilia polaris.
